A KEGG organism pathway
Organism: Bdellovibrio bacteriopascens (Prokaryotes > Bacteria > Bdellovibrionota > Bdellovibrio)
Projected from a reference pathway through KEGG orthologs, so not all of it need apply to this organism.
Only part of this genome's gene assignments is listed here.

Reactions
- Pantetheine 4'-phosphate <=> Dephospho-CoA. Dephospho-CoA + H2O <=> Pantetheine 4'-phosphate + AMP (R03036, EC 3.6.1.9). Catalysed by nucleoside triphosphate diphosphatase: mazG (QJS83_16330).

This pathway is Pantothenate and CoA biosynthesis - Bdellovibrio bacteriopascens.
KEGG pathway bdv00770
Class: Metabolism > Metabolism of cofactors and vitamins
